A KEGG organism pathway
Organism: Thermococcus barophilus (Prokaryotes > Archaea > Methanobacteriota > Thermococcus)
Projected from a reference pathway through KEGG orthologs, so not all of it need apply to this organism.
Only part of this genome's gene assignments is listed here.

Reactions
* L-Aspartate <=> D-Aspartate (R00491, EC 5.1.1.13). Catalysed by aspartate racemase: TERMP_00328, TERMP_00458.
* D-Glutamine => D-Glutamate. D-Glutamine + H2O <=> D-Glutamate + Ammonia (R01579, EC 3.5.1.2). Catalysed by phosphoribosylformylglycinamidine synthase subunit PurQ / glutaminase: TERMP_02043.

This pathway is D-Amino acid metabolism - Thermococcus barophilus.
KEGG pathway tba00470
Class: Metabolism > Metabolism of other amino acids
